L-leucine biosynthesis in Ostreococcus lucimarinus CCE9901

Class: Amino-acid biosynthesis. Proteins placed by automatic annotation (unreviewed entries).

Sub-pathway: L-leucine from 3-methyl-2-oxobutanoate
Step 1 of 4: 2-isopropylmalate synthase (EC 2.3.3.13). Genes: OSTLU_29150 (A4RRV6)
  3-methyl-2-oxobutanoate + acetyl-CoA + H2O = (2S)-2-isopropylmalate + CoA + H(+) [RHEA:21524]
Step 2 of 4: 3-isopropylmalate dehydratase (EC 4.2.1.33). Genes: OSTLU_28677 (A4RQI6)
  (2R,3S)-3-isopropylmalate = (2S)-2-isopropylmalate [RHEA:32287]
Step 3 of 4: 3-isopropylmalate dehydrogenase (EC 1.1.1.85). Genes: OSTLU_29616 (A4SBH9)
  (2R,3S)-3-isopropylmalate + NAD(+) = 4-methyl-2-oxopentanoate + CO2 + NADH [RHEA:32271]
